Pathway: Aminoacyl-tRNA biosynthesis - Temnothorax americanus
KEGG pathway tame00970
Organism: Temnothorax americanus (Eukaryotes > Animals > Insects > Hymenoptera)
Derived from the reference map by orthology, which does not show that the pathway is active here.
Only part of this genome's gene assignments is listed here.
Class: Genetic Information Processing > Translation

Reactions:
L-Tyrosine => L-Tyrosyl-tRNA(Tyr). ATP + L-Tyrosine + tRNA(Tyr) <=> AMP + Diphosphate + L-Tyrosyl-tRNA(Tyr) (R02918, EC 6.1.1.1). Catalysed by tyrosyl-tRNA synthetase: Tyrrs-m (143900083), Tyrrs (143905997).
L-Arginine => L-Arginyl-tRNA(Arg). ATP + L-Arginine + tRNA(Arg) <=> AMP + Diphosphate + L-Arginyl-tRNA(Arg) (R03646, EC 6.1.1.19). Catalysed by arginyl-tRNA synthetase: Argrs (143895427), Argrs-m (143906857).
L-Asparagine => L-Asparaginyl-tRNA(Asn). ATP + L-Asparagine + tRNA(Asn) <=> AMP + Diphosphate + L-Asparaginyl-tRNA(Asn) (R03648, EC 6.1.1.22). Catalysed by asparaginyl-tRNA synthetase: Asnrs (143893873), Asnrs-m (143908285).
L-Asparaginyl-tRNA(Asn) => L-Aspartyl-tRNA(Asn). L-Asparaginyl-tRNA(Asn) + L-Glutamate + Orthophosphate + ADP <=> L-Aspartyl-tRNA(Asn) + L-Glutamine + ATP + H2O (R04212, EC 6.3.5.6). Catalysed by aspartyl-tRNA(Asn)/glutamyl-tRNA(Gln) amidotransferase subunit B: Gatb (143894520); aspartyl-tRNA(Asn)/glutamyl-tRNA(Gln) amidotransferase subunit C: Gatc (143897842).
L-Cysteine => L-Cysteinyl-tRNA(Cys). ATP + L-Cysteine + tRNA(Cys) <=> AMP + Diphosphate + L-Cysteinyl-tRNA(Cys) (R03650, EC 6.1.1.16). Catalysed by cysteinyl-tRNA synthetase: Cysrs-m (143900677), Cysrs (143905717).
L-Glutamine => Glutaminyl-tRNA. ATP + L-Glutamine + tRNA(Gln) <=> AMP + Diphosphate + Glutaminyl-tRNA (R03652, EC 6.1.1.18). Catalysed by glutaminyl-tRNA synthetase: Glnrs (143905138).
Glutaminyl-tRNA => L-Glutamyl-tRNA(Gln). Glutaminyl-tRNA + L-Glutamate + Orthophosphate + ADP <=> L-Glutamyl-tRNA(Gln) + L-Glutamine + ATP + H2O (R03905, EC 6.3.5.7). Catalysed by aspartyl-tRNA(Asn)/glutamyl-tRNA(Gln) amidotransferase subunit B: Gatb; aspartyl-tRNA(Asn)/glutamyl-tRNA(Gln) amidotransferase subunit C: Gatc.
Glycine => Glycyl-tRNA(Gly). ATP + Glycine + tRNA(Gly) <=> AMP + Diphosphate + Glycyl-tRNA(Gly) (R03654, EC 6.1.1.14). Catalysed by glycyl-tRNA synthetase: Glyrs (143896405).
L-Histidine => L-Histidyl-tRNA(His). ATP + L-Histidine + tRNA(His) <=> AMP + Diphosphate + L-Histidyl-tRNA(His) (R03655, EC 6.1.1.21). Catalysed by histidyl-tRNA synthetase: Hisrs (143906350).
L-Isoleucine => L-Isoleucyl-tRNA(Ile). ATP + L-Isoleucine + tRNA(Ile) <=> AMP + Diphosphate + L-Isoleucyl-tRNA(Ile) (R03656, EC 6.1.1.5). Catalysed by isoleucyl-tRNA synthetase: Ilers (143896122), Ilers-m (143897348).
L-Leucine => L-Leucyl-tRNA. ATP + L-Leucine + tRNA(Leu) <=> AMP + Diphosphate + L-Leucyl-tRNA (R03657, EC 6.1.1.4). Catalysed by leucyl-tRNA synthetase: Leurs (143895426), Leurs-m (143903259).
L-Lysine => L-Lysyl-tRNA. ATP + L-Lysine + tRNA(Lys) <=> AMP + Diphosphate + L-Lysyl-tRNA (R03658, EC 6.1.1.6). Catalysed by lysyl-tRNA synthetase, class II: Lysrs (143900065).
L-Methionyl-tRNA + 10-Formyltetrahydrofolate <=> Tetrahydrofolate + N-Formylmethionyl-tRNA (R03940, EC 2.1.2.9). Catalysed by methionyl-tRNA formyltransferase: 143899571.
L-Phenylalanine => L-Phenylalanyl-tRNA(Phe). ATP + L-Phenylalanine + tRNA(Phe) <=> AMP + Diphosphate + L-Phenylalanyl-tRNA(Phe) (R03660, EC 6.1.1.20). Catalysed by phenylalanyl-tRNA synthetase alpha chain: Phers-m (143905065), Alpha-phers (143907853); phenylalanyl-tRNA synthetase beta chain: Beta-phers (143905159).
L-Proline => L-Prolyl-tRNA(Pro). ATP + L-Proline + tRNA(Pro) <=> AMP + Diphosphate + L-Prolyl-tRNA(Pro) (R03661, EC 6.1.1.15). Catalysed by prolyl-tRNA synthetase: Prors-m (143903678); bifunctional glutamyl/prolyl-tRNA synthetase: 143901332, 143901394, Gluprors (143907255).
L-Serine => L-Seryl-tRNA(Ser). ATP + L-Serine + tRNA(Ser) <=> AMP + Diphosphate + L-Seryl-tRNA(Ser) (R03662, EC 6.1.1.11). Catalysed by seryl-tRNA synthetase: 143893428, Serrs-m (143895064), Serrs (143897314).
L-Threonine => L-Threonyl-tRNA(Thr). ATP + L-Threonine + tRNA(Thr) <=> AMP + Diphosphate + L-Threonyl-tRNA(Thr) (R03663, EC 6.1.1.3). Catalysed by threonyl-tRNA synthetase: Thrrs (143908880).
L-Tryptophan => L-Tryptophanyl-tRNA(Trp). ATP + L-Tryptophan + tRNA(Trp) <=> AMP + Diphosphate + L-Tryptophanyl-tRNA(Trp) (R03664, EC 6.1.1.2). Catalysed by tryptophanyl-tRNA synthetase: Trprs-m (143899614), Trprs (143908066).
L-Valine => L-Valyl-tRNA(Val). ATP + L-Valine + tRNA(Val) <=> AMP + Diphosphate + L-Valyl-tRNA(Val) (R03665, EC 6.1.1.9). Catalysed by valyl-tRNA synthetase: Valrs-m (143893657), Valrs (143896741).
L-Aspartate => L-Aspartyl-tRNA(Asp). tRNA(Asp) + L-Aspartate + ATP <=> L-Aspartyl-tRNA(Asp) + Diphosphate + AMP (R05577, EC 6.1.1.12). Catalysed by aspartyl-tRNA synthetase: Asprs-m (143908004); aspartyl-tRNA synthetase: Asprs (143907004).
L-Glutamate => L-Glutamyl-tRNA(Glu). tRNA(Glu) + L-Glutamate + ATP <=> L-Glutamyl-tRNA(Glu) + Diphosphate + AMP (R05578, EC 6.1.1.17). Catalysed by glutamyl-tRNA synthetase: Glurs-m (143905867); bifunctional glutamyl/prolyl-tRNA synthetase: 143901332, 143901394, Gluprors.
L-Serine => L-Seryl-tRNA(Sec). ATP + L-Serine + tRNA(Sec) <=> AMP + Diphosphate + L-Seryl-tRNA(Sec) (R08218, EC 6.1.1.11). Catalysed by seryl-tRNA synthetase: 143893428, Serrs-m, Serrs.
O-Phosphoseryl-tRNA(Sec) => L-Selenocysteinyl-tRNA(Sec). O-Phosphoseryl-tRNA(Sec) + Selenophosphoric acid + H2O <=> L-Selenocysteinyl-tRNA(Sec) + 2 Orthophosphate (R08224, EC 2.9.1.2). Catalysed by O-phospho-L-seryl-tRNASec:L-selenocysteinyl-tRNA synthase: Secs (143898055).
